Tricarboxylic acid cycle in Simiduia aestuariiviva

Class: Carbohydrate metabolism. Proteins placed by automatic annotation (unreviewed entries).

Sub-pathway: isocitrate from oxaloacetate
Step 1 of 2: citrate synthase (unknown stereospecificity) (EC 2.3.3.16); citrate (Si)-synthase (EC 2.3.3.1). Genes: FHS30_001889 (A0A839UTM2)
  oxaloacetate + acetyl-CoA + H2O = citrate + CoA + H(+) [RHEA:16845]
Step 2 of 2: aconitate hydratase (EC 4.2.1.3); 2-methylisocitrate dehydratase (EC 4.2.1.99). Genes: FHS30_001241 (A0A839URM9)
  citrate = D-threo-isocitrate [RHEA:10336]
  (2S,3R)-3-hydroxybutane-1,2,3-tricarboxylate = 2-methyl-cis-aconitate + H2O [RHEA:17941]

Sub-pathway: succinate from succinyl-CoA (ligase route)
Step 1 of 1: succinate--CoA ligase (ADP-forming) (EC 6.2.1.5); succinate--CoA ligase (GDP-forming) (EC 6.2.1.4). Genes: sucD (FHS30_001898, A0A839UKR0), sucC (FHS30_001897, A0A839ULZ2)
  succinate + ATP + CoA = succinyl-CoA + ADP + phosphate [RHEA:17661]
  GTP + succinate + CoA = succinyl-CoA + GDP + phosphate [RHEA:22120]

Sub-pathway: fumarate from succinate (eukaryal route)
Step 1 of 1: succinate dehydrogenase (EC 1.3.5.1). Genes: FHS30_001892 (A0A839UT74)
  a quinone + succinate = fumarate + a quinol [RHEA:40523]

Sub-pathway: (S)-malate from fumarate
Step 1 of 1: fumarate hydratase (EC 4.2.1.2). Genes: fumC (FHS30_000169, A0A839UHP6)
  (S)-malate = fumarate + H2O [RHEA:12460]

Not placed at a step:
Other members. Genes: FHS30_001891 (A0A839UTK1)
